Siroheme biosynthesis in Pseudorhodobacter antarcticus

Class: Porphyrin-containing compound metabolism. Proteins placed by automatic annotation (unreviewed entries).

Other members. Genes: SAMN05216227_103126 (A0A1H8KE37), SAMN05216227_104326 (A0A1H8LMM5)
